Biotin biosynthesis in Arcticibacter svalbardensis MN12-7

Class: Cofactor biosynthesis. Proteins placed by automatic annotation (unreviewed entries).

Sub-pathway: 7,8-diaminononanoate from 8-amino-7-oxononanoate (SAM route)
Step 1 of 1: adenosylmethionine--8-amino-7-oxononanoate transaminase (EC 2.6.1.62). Genes: bioA (ADIARSV_2607, R9GR63)
  (8S)-8-amino-7-oxononanoate + S-adenosyl-L-methionine = S-adenosyl-4-methylsulfanyl-2-oxobutanoate + (7R,8S)-7,8-diammoniononanoate [RHEA:16861]

Sub-pathway: biotin from 7,8-diaminononanoate
Step 1 of 2: dethiobiotin synthase (EC 6.3.3.3). Genes: bioD (ADIARSV_1166, R9GVC4)
  (7R,8S)-7,8-diammoniononanoate + CO2 + ATP = (4R,5S)-dethiobiotin + ADP + phosphate + 3 H(+) [RHEA:15805]
  (7R,8S)-8-amino-7-(carboxyamino)nonanoate + ATP = (4R,5S)-dethiobiotin + ADP + phosphate + H(+) [RHEA:63684]
Step 2 of 2: biotin synthase (EC 2.8.1.6). Genes: bioB (ADIARSV_1186, R9GVE0)
  (4R,5S)-dethiobiotin + (sulfur carrier)-SH + 2 reduced [2Fe-2S]-[ferredoxin] + 2 S-adenosyl-L-methionine = (sulfur carrier)-H + biotin + 2 5'-deoxyadenosine + 2 L-methionine + 2 oxidized [2Fe-2S]-[ferredoxin] [RHEA:22060]
